EMBL GEMs Geodermatophilus africanus DSM 45422: genome-scale metabolic model of Geodermatophilus africanus DSM 45422
Built automatically with CarveMe from the RefSeq genome (Machado et al. 2018, PMID 30192979).

The model has 1511 reactions, 1102 metabolites and 911 genes. Metabolites by compartment: cytosol 825, periplasm 139, extracellular space 138.
The model file names no subsystems; reactions are grouped by the subsystem or pathway that their identifiers have in BiGG, VMH, KEGG or MetaCyc, so a group may be only a fragment of its pathway.

Subsystems (reactions, genes):
- Exchange and demand reactions: 139, 0
- Cofactor and Prosthetic Group Biosynthesis: 123, 106
- Cell Envelope Biosynthesis: 110, 49
- Nucleotide Salvage Pathway: 93, 62
- Transport, Inner Membrane: 89, 51
- Alternate Carbon Metabolism: 85, 94
- Transport: 68, 54
- Glycerophospholipid metabolism: 63, 19
- Membrane Lipid Metabolism: 51, 36
- Transport, Outer Membrane Porin: 43, 2
- Arginine and proline metabolism: 37, 30
- Transport, extracellular: 30, 22
- Inorganic Ion Transport and Metabolism: 26, 19
- Purine and Pyrimidine Biosynthesis: 22, 25
- Murein Recycling: 21, 10
- PHAs Metabolism: 20, 4
- Valine, leucine, and isoleucine metabolism: 20, 20
- Glycolysis / Gluconeogenesis: 20, 32
- Tyrosine, Tryptophan, and Phenylalanine Metabolism: 20, 21
- Oxidative Phosphorylation: 17, 32
- Folate Metabolism: 17, 17
- Lysine metabolism: 16, 10
- Reactions with no subsystem: 16, 12
- Histidine metabolism: 16, 21
- Methionine Metabolism: 14, 15
- Transport, Outer Membrane: 13, 1
- Threonine and Lysine Metabolism: 13, 20
- Aromatic Compounds Degradation, B Ketoadipate pathway: 12, 16
- Carbohydrates and related molecules: 12, 6
- Pyruvate metabolism: 11, 17
- Murein Biosynthesis: 11, 6
- Citric Acid Cycle: 11, 15
- Cysteine Metabolism: 10, 17
- Glycine and Serine Metabolism: 10, 19
- Membrane Metabolism: 9, 1
- Pentose phosphate pathway: 9, 11
- 4 hydroxyphenylacetate catabolism: 8, 7
- Central Metabolism: 7, 14
- Alanine and Aspartate Metabolism: 7, 9
- Anaplerotic Reactions: 7, 9
- Tyrosine metabolism: 6, 6
- Aromatic Compound degradation: 6, 6
- Redox Metabolism: 6, 7
- Fatty Acid Metabolism: 6, 2
- Amino acids and related molecules: 6, 4
- Lipids: 5, 5
- Nitrogen metabolism: 5, 5
- Valine, leucine and isoleucine degradation: 5, 4
- Vitamins and Cofactor Biosynthesis: 4, 4
- TCA cycle: 4, 7
- Glycerolipid metabolism: 4, 9
- Sulfur metabolism: 4, 3
- Methylglyoxal Metabolism: 4, 9
- Glycine, serine and threonine metabolism: 4, 4
- Polyprenyl Metabolism: 4, 1
- Phosphate and sulfur: 4, 2
- Glutamate metabolism: 4, 5
- Aromatic Acid Breakdown: 3, 4
- Fatty Acid Degradation: 3, 8
- Propanoate metabolism: 3, 8
- Nucleotide Metabolism: 3, 3
- Starch and sucrose metabolism: 3, 4
- Pyrimidine catabolism: 3, 1
- Fatty acid activation: 3, 6
- Membrane bioenergetics: 3, 2
- Galactose metabolism: 3, 1
- Glycine, serine, alanine, and threonine metabolism: 3, 3
- Nucleotides: 2, 3
- Purine synthesis: 2, 1
- Amino Acid Metabolism: 2, 4
- Butanoate metabolism: 2, 1
- Other Amino Acid Metabolism: 2, 2
- Folate biosynthesis: 2, 1
- Riboflavin metabolism: 2, 2
- Energy Metabolism: 2, 3
- Glyoxylate and dicarboxylate metabolism: 2, 6
- Glyoxylate Metabolism: 2, 2
- Channel-type facilitator: 2, 6
- Sugar Metabolism: 2, 2
- NAD Metabolism: 2, 2
- Biomass and maintenance functions: 2, 3
- Gluconeogenesis: 2, 3
- Respiration: 2, 2
- Fructose and mannose metabolism: 2, 1
- Cofactor Metabolism: 2, 2
- Benzoate degradation: 1, 2
- Urea cycle and metabolism of amino groups: 1, 1
- Aminosugars metabolism: 1, 1
- Pyruvate Met: 1, 1
- Coenzymes and prosthetic groups: 1, 0
- IMP Biosynthesis: 1, 3
- Stickland Reaction: 1, 0
- Ubiquinone Biosynthesis: 1, 1
- Alternate Carbon and Nitrogen source, Amines and Polyamines Metabolism: 1, 2
- Pyrimidine metabolism: 1, 1
- Phenylacetyl-CoA pathway: 1, 4
- Fatty acid synthesis: 1, 0
- Respiratory chain: 1, 2
- One carbon pool by folate: 1, 1
- Putative Transporters: 1, 1
- Calvin cycle/Pentose phosphate pathway: 1, 1
- Glutathione metabolism: 1, 1
- Citrate cycle (TCA cycle): 1, 1
- Inositol phosphate metabolism: 1, 2
- 1 2 Propanediol Catabolism: 1, 1
- Inositol Metabolism: 1, 1
- Nicotinate and nicotinamide metabolism: 1, 1
- Purine metabolism: 1, 1
- Other: 1, 0
- Photorespiration/Glyoxylate Degredation: 1, 0
- Phenylalanine metabolism: 1, 5
- CoA Biosynthesis: 1, 1
- Vitamin B6 metabolism: 1, 1
- Pyridoxine Metabolism: 1, 1
- Secondary transporters: 1, 0
- Oxidoreduction of electron transfer metabolites: 1, 1
- SUC transport: 1, 0
- Cofactor and Prosthetic Group Metabolism: 1, 5
- Thiamine metabolism: 1, 1
- Tryptophan metabolism: 1, 3
- Aminosugar metabolism: 1, 1
- UREA CYCLE: 1, 3
- Nucleotides and nucleic acids: 1, 0

Biomass reaction Biomass reaction: 0.000215957 10-Formyltetrahydrofolate + 0.497466 L-Alanine + 0.000215957 S-Adenosyl-L-methionine + 0.286451 L-Arginine + 0.233442 L-Asparagine + 0.233442 L-Aspartate + 52.4155 ATP + 0.00504062 Calcium + 0.00504062 Chloride + 0.000557809 Coenzyme A + 9.68419e-05 Co2+ + 0.129292 CTP + 0.000686609 Cu2+ + 0.0886878 L-Cysteine + 0.0253397 DATP + 0.0261638 DCTP + 0.0261638 DGTP + 0.0253397 DTTP + 0.000215957 Flavin adenine dinucleotide oxidized + 0.00650293 Fe2+ + 0.00756142 Fe3+ + 0.254849 L-Glutamine + 0.254849 L-Glutamate + 0.59329 Glycine + 0.208303 GTP + 47.0666 H2O + 0.0917461 L-Histidine + 0.281354 L-Isoleucine + 0.189029 Potassium + 0.436303 L-Leucine + 0.332324 L-Lysine + 0.148832 L-Methionine + 0.00840103 Magnesium + 0.000215957 5,10-Methylenetetrahydrofolate + 0.000669178 Mn2+ + 9.68419e-05 Menaquinol 8 + 0.00177318 Nicotinamide adenine dinucleotide + 0.000432883 Nicotinamide adenine dinucleotide phosphate + 0.179414 L-Phenylalanine + 0.214074 L-Proline + 0.000215957 Pyridoxal 5'-phosphate + 0.000215957 Riboflavin + 0.208977 L-Serine + 0.004201 Sulfate + 0.000215957 5,6,7,8-Tetrahydrofolate + 0.000215957 Thiamine diphosphate + 0.245675 L-Threonine + 0.0550478 L-Tryptophan + 0.133541 L-Tyrosine + 0.0968419 Undecaprenyl-diphospho-N-acetylmuramoyl-(N-acetylglucosamine)-L-ala-D-glu-meso-2,6-diaminopimeloyl-D-ala-D-ala + 0.139553 UTP + 0.409798 L-Valine + 0.000330231 Zinc => 52.2462 ADP + 52.2462 H+ + 52.242 Phosphate + 0.749462 Diphosphate